A KEGG organism pathway
Organism: Sphingorhabdus sp. YGSMI21 (Prokaryotes > Bacteria > Alphaproteobacteria > Sphingorhabdus)
Projected from a reference pathway through KEGG orthologs, so not all of it need apply to this organism.

Reactions
  Propenoyl-CoA <=> 3-Hydroxypropionyl-CoA. 3-Hydroxypropionyl-CoA <=> Propenoyl-CoA + H2O (R03045, EC 4.2.1.17). Catalysed by enoyl-CoA hydratase: CHN51_12160; 3-hydroxyacyl-CoA dehydrogenase / enoyl-CoA hydratase / 3-hydroxybutyryl-CoA epimerase: CHN51_05370.
  3-Oxopropanoate => Acetyl-CoA. 3-Oxopropanoate + CoA + NAD+ <=> Acetyl-CoA + CO2 + NADH + H+ (R00705, EC 1.2.1.18, 1.2.1.27). Catalysed by malonate-semialdehyde dehydrogenase (acetylating) / methylmalonate-semialdehyde dehydrogenase: mmsA (CHN51_12140).
  3-Oxopropanoate => Acetyl-CoA. 3-Oxopropanoate + CoA + NADP+ <=> Acetyl-CoA + CO2 + NADPH + H+ (R00706, EC 1.2.1.18). Catalysed by malonate-semialdehyde dehydrogenase (acetylating) / methylmalonate-semialdehyde dehydrogenase: mmsA.
  beta-Alanine => Pantothenate. ATP + (R)-Pantoate + beta-Alanine <=> AMP + Diphosphate + Pantothenate (R02473, EC 6.3.2.1). Catalysed by pantoate--beta-alanine ligase: CHN51_05010.
  3-Aminopropanal => beta-Alanine. 3-Aminopropanal + NAD+ + H2O <=> beta-Alanine + NADH + H+ (R00904, EC 1.2.1.3). Catalysed by aldehyde dehydrogenase (NAD+): CHN51_00380, CHN51_03110.
  4-Aminobutyraldehyde => 4-Aminobutanoate. 4-Aminobutyraldehyde + NAD+ + H2O <=> 4-Aminobutanoate + NADH + H+ (R02549, EC 1.2.1.3). Catalysed by aldehyde dehydrogenase (NAD+): CHN51_00380, CHN51_03110.

Name of this pathway: beta-Alanine metabolism - Sphingorhabdus sp. YGSMI21
KEGG pathway sphy00410
Class: Metabolism > Metabolism of other amino acids
